A KEGG organism pathway
Organism: Bradyrhizobium icense (Prokaryotes > Bacteria > Alphaproteobacteria > Bradyrhizobium)
Derived from the reference map by orthology, which does not show that the pathway is active here.

Genes
LMTR13_16845: preprotein translocase subunit SecY [K03076]
LMTR13_16655: preprotein translocase subunit SecE [K03073]
LMTR13_19220: preprotein translocase subunit SecG [K03075]
LMTR13_19475: protein-export membrane protein SecD [K03072]
LMTR13_19480: protein-export membrane protein SecF [K03074]
LMTR13_19470: preprotein translocase subunit YajC [K03210]
LMTR13_02590: membrane protein insertase YidC [K03217]
LMTR13_01635: preprotein translocase subunit SecA [K03070; EC 7.4.2.8]
LMTR13_00025: protein-export chaperone SecB [K03071]
LMTR13_37825: signal recognition particle protein [K03106; EC 3.6.5.4]
ffs (LMTR13_02500): signal recognition particle sRNA small type [K01983]
LMTR13_37760: signal recognition particle-docking protein FtsY [K03110]
LMTR13_19420: preprotein translocase subunit TatA [K03116]
LMTR13_19425: twin arginine-targeting protein translocase TatB [K03117]
LMTR13_19430: twin arginine-targeting protein translocase TatC [K03118]
LMTR13_02810: signal peptidase I [K03100; EC 3.4.21.89]
LMTR13_18105: signal peptidase I [K03100; EC 3.4.21.89]
LMTR13_33215: signal peptidase II [K03101; EC 3.4.23.36]

This pathway is Protein export - Bradyrhizobium icense.
KEGG pathway bic03060
Class: Genetic Information Processing > Folding, sorting and degradation

The protein export is the active transport of proteins from the cytoplasm to the exterior of the cell, or to the periplasmic compartment in Gram-negative bacteria. The sec dependent pathway is the general protein export system that transports newly synthesized proteins into or across the cell membrane. The translocation channel is formed from a conserved trimeric membrane protein complex, called the Sec61/SecY complex. The twin-arginine translocation (Tat) pathway is another protein transport system that transports folded proteins in bacteria, archaea, and chloroplasts. Many Tat systems comprise three functionally different membrane proteins, TatA, TatB, and TatC, but TatA and TatE seem to have overlapping functions, with TatA having by far the more important role.
